Glycerolipid metabolism in Irena cyanogastra

Class: Lipid metabolism. Proteins placed by automatic annotation (unreviewed entries).

Member: diacylglycerol kinase (ATP) (EC 2.7.1.107). Genes: Dgki (IRECYA_R00446, A0A7K9QTX5)
  a 1,2-diacyl-sn-glycerol + ATP = a 1,2-diacyl-sn-glycero-3-phosphate + ADP + H(+) [RHEA:10272]
  1,2-di-(9Z-octadecenoyl)-sn-glycerol + ATP = 1,2-di-(9Z-octadecenoyl)-sn-glycero-3-phosphate + ADP + H(+) [RHEA:40327]
  1-octadecanoyl-2-(5Z,8Z,11Z,14Z-eicosatetraenoyl)-sn-glycerol + ATP = 1-octadecanoyl-2-(5Z,8Z,11Z,14Z-eicosatetraenoyl)-sn-glycero-3-phosphate + ADP + H(+) [RHEA:40323]
Member: diacylglycerol kinase (ATP) (EC 2.7.1.107). Genes: Dgkb (IRECYA_R12205, A0A7K9R720)
  a 1,2-diacyl-sn-glycerol + ATP = a 1,2-diacyl-sn-glycero-3-phosphate + ADP + H(+) [RHEA:10272]
  1,2-di-(9Z-octadecenoyl)-sn-glycerol + ATP = 1,2-di-(9Z-octadecenoyl)-sn-glycero-3-phosphate + ADP + H(+) [RHEA:40327]
  1-octadecanoyl-2-(5Z,8Z,11Z,14Z-eicosatetraenoyl)-sn-glycerol + ATP = 1-octadecanoyl-2-(5Z,8Z,11Z,14Z-eicosatetraenoyl)-sn-glycero-3-phosphate + ADP + H(+) [RHEA:40323]
  1,2-didecanoyl-sn-glycerol + ATP = 1,2-didecanoyl-sn-glycero-3-phosphate + ADP + H(+) [RHEA:43428]
Member: diacylglycerol kinase (ATP) (EC 2.7.1.107). Genes: Dgke_0 (IRECYA_R11572, A0A7K9R2A1)
  a 1,2-diacyl-sn-glycerol + ATP = a 1,2-diacyl-sn-glycero-3-phosphate + ADP + H(+) [RHEA:10272]
  1,2-di-(9Z-octadecenoyl)-sn-glycerol + ATP = 1,2-di-(9Z-octadecenoyl)-sn-glycero-3-phosphate + ADP + H(+) [RHEA:40327]
  1-octadecanoyl-2-(9Z,12Z)-octadecadienoyl-sn-glycerol + ATP = 1-octadecanoyl-2-(9Z,12Z-octadecadienoyl)-sn-glycero-3-phosphate + ADP + H(+) [RHEA:40339]
  1-eicosanoyl-2-(5Z,8Z,11Z,14Z)-eicosatetraenoyl-sn-glycerol + ATP = 1-eicosanoyl-2-(5Z,8Z,11Z,14Z)-eicosatetraenoyl-sn-glycero-3-phosphate + ADP + H(+) [RHEA:40331]
  1,2-di-(5Z,8Z,11Z,14Z)-eicosatetraenoyl-sn-glycerol + ATP = 1,2-di-(5Z,8Z,11Z,14Z)-eicosatetraenoyl-sn-glycero-3-phosphate + ADP + H(+) [RHEA:40351]
  1-hexadecanoyl-2-(5Z,8Z,11Z,14Z-eicosatetraenoyl)-sn-glycerol + ATP = 1-hexadecanoyl-2-(5Z,8Z,11Z,14Z-eicosatetraenoyl)-sn-glycero-3-phosphate + ADP + H(+) [RHEA:40335]
  1,2-di-(9Z,12Z-octadecadienoyl)-sn-glycerol + ATP = 1,2-di-(9Z,12Z-octadecadienoyl)-sn-glycero-3-phosphate + ADP + H(+) [RHEA:40355]
Member. Genes: Dgkq (IRECYA_R13516, A0A7K9QY89)
  1,2-di-(9Z-octadecenoyl)-sn-glycerol + ATP = 1,2-di-(9Z-octadecenoyl)-sn-glycero-3-phosphate + ADP + H(+) [RHEA:40327]
Member: diacylglycerol kinase (ATP) (EC 2.7.1.107). Genes: Dgkd_0 (IRECYA_R05131, A0A7K9QEU3), Dgkh (IRECYA_R04131, A0A7K9QSE9), Dgkd_1 (IRECYA_R00662, A0A7K9R4X5)
  1,2-di-(9Z-octadecenoyl)-sn-glycerol + ATP = 1,2-di-(9Z-octadecenoyl)-sn-glycero-3-phosphate + ADP + H(+) [RHEA:40327]
  a 1,2-diacyl-sn-glycerol + ATP = a 1,2-diacyl-sn-glycero-3-phosphate + ADP + H(+) [RHEA:10272]
Member: diacylglycerol kinase (ATP) (EC 2.7.1.107); ceramide kinase (EC 2.7.1.138); acylglycerol kinase (EC 2.7.1.94). Genes: Agk (IRECYA_R00447, A0A7K9QTJ6)
  1,2-di-(9Z-octadecenoyl)-sn-glycerol + ATP = 1,2-di-(9Z-octadecenoyl)-sn-glycero-3-phosphate + ADP + H(+) [RHEA:40327]
  a 1,2-diacyl-sn-glycerol + ATP = a 1,2-diacyl-sn-glycero-3-phosphate + ADP + H(+) [RHEA:10272]
  an N-acylsphing-4-enine + ATP = an N-acylsphing-4-enine 1-phosphate + ADP + H(+) [RHEA:17929]
  a 2-acylglycerol + ATP = a 2-acyl-sn-glycerol 3-phosphate + ADP + H(+) [RHEA:39847]
  1-hexadecanoyl-sn-glycerol + ATP = 1-hexadecanoyl-sn-glycero-3-phosphate + ADP + H(+) [RHEA:43308]
  N-(hexanoyl)sphing-4-enine + ATP = N-hexanoylsphing-4-enine 1-phosphate + ADP + H(+) [RHEA:43312]
  2-(5Z,8Z,11Z,14Z-eicosatetraenoyl)-glycerol + ATP = 2-(5Z,8Z,11Z,14Z-eicosatetraenoyl)-sn-glycero-3-phosphate + ADP + H(+) [RHEA:43316]
  1-(9Z-octadecenoyl)-sn-glycerol + ATP = 1-(9Z-octadecenoyl)-sn-glycero-3-phosphate + ADP + H(+) [RHEA:41079]
  a 1-acyl-sn-glycerol + ATP = a 1-acyl-sn-glycero-3-phosphate + ADP + H(+) [RHEA:33747]
  1-(5Z,8Z,11Z,14Z-eicosatetraenoyl)-sn-glycerol + ATP = 1-(5Z,8Z,11Z,14Z-eicosatetraenoyl)-sn-glycero-3-phosphate + ADP + H(+) [RHEA:43328]
  a monoacylglycerol + ATP = a monoacyl-sn-glycero-3-phosphate + ADP + H(+) [RHEA:19293]
Member: diacylglycerol kinase (ATP) (EC 2.7.1.107); alkylglycerol kinase (EC 2.7.1.93). Genes: Dgkz (IRECYA_R08187, A0A7K9R759)
  1,2-di-(9Z-octadecenoyl)-sn-glycerol + ATP = 1,2-di-(9Z-octadecenoyl)-sn-glycero-3-phosphate + ADP + H(+) [RHEA:40327]
  a 1,2-diacyl-sn-glycerol + ATP = a 1,2-diacyl-sn-glycero-3-phosphate + ADP + H(+) [RHEA:10272]
  1-octadecanoyl-2-(5Z,8Z,11Z,14Z-eicosatetraenoyl)-sn-glycerol + ATP = 1-octadecanoyl-2-(5Z,8Z,11Z,14Z-eicosatetraenoyl)-sn-glycero-3-phosphate + ADP + H(+) [RHEA:40323]
  1,2-didecanoyl-sn-glycerol + ATP = 1,2-didecanoyl-sn-glycero-3-phosphate + ADP + H(+) [RHEA:43428]
  1-O-alkyl-2-acyl-sn-glycerol + ATP = 1-O-alkyl-2-acyl-sn-glycero-3-phosphate + ADP + H(+) [RHEA:44072]
  1-O-hexadecyl-2-acetyl-sn-glycerol + ATP = 1-O-hexadecyl-2-acetyl-sn-glycero-3-phosphate + ADP + H(+) [RHEA:41676]
  a 1-O-alkyl-sn-glycerol + ATP = a 1-O-alkyl-sn-glycero-3-phosphate + ADP + H(+) [RHEA:16937]
  1-O-hexadecyl-sn-glycerol + ATP = 1-O-hexadecyl-sn-glycero-3-phosphate + ADP + H(+) [RHEA:41672]
  1-O-hexadecyl-2-(5Z,8Z,11Z,14Z-eicosatetraenoyl)-sn-glycerol + ATP = 1-O-hexadecyl-2-(5Z,8Z,11Z,14Z-eicosatetraenoyl)-sn-glycero-3-phosphate + ADP + H(+) [RHEA:40403]
  1-hexadecanoyl-2-(9Z-octadecenoyl)-sn-glycerol + ATP = 1-hexadecanoyl-2-(9Z-octadecenoyl)-sn-glycero-3-phosphate + ADP + H(+) [RHEA:43416]
  1-O-hexadecyl-2-(9Z-octadecenoyl)-sn-glycerol + ATP = 1-O-hexadecyl-2-(9Z-octadecenoyl)-sn-glycero-3-phosphate + ADP + H(+) [RHEA:40407]
  1-hexadecanoyl-2-(5Z,8Z,11Z,14Z-eicosatetraenoyl)-sn-glycerol + ATP = 1-hexadecanoyl-2-(5Z,8Z,11Z,14Z-eicosatetraenoyl)-sn-glycero-3-phosphate + ADP + H(+) [RHEA:40335]
  1-eicosanoyl-2-(5Z,8Z,11Z,14Z)-eicosatetraenoyl-sn-glycerol + ATP = 1-eicosanoyl-2-(5Z,8Z,11Z,14Z)-eicosatetraenoyl-sn-glycero-3-phosphate + ADP + H(+) [RHEA:40331]
  1,2-di-(5Z,8Z,11Z,14Z)-eicosatetraenoyl-sn-glycerol + ATP = 1,2-di-(5Z,8Z,11Z,14Z)-eicosatetraenoyl-sn-glycero-3-phosphate + ADP + H(+) [RHEA:40351]
  1-octadecanoyl-2-(4Z,7Z,10Z,13Z,16Z,19Z-docosahexaenoyl)-sn-glycerol + ATP = 1-octadecanoyl-2-(4Z,7Z,10Z,13Z,16Z,19Z-docosahexaenoyl)-sn-glycero-3-phosphate + ADP + H(+) [RHEA:40359]
  1-octadecanoyl-2-(9Z-octadecenoyl)-sn-glycerol + ATP = 1-octadecanoyl-2-(9Z-octadecenoyl)-sn-glycero-3-phosphate + ADP + H(+) [RHEA:43424]
  1-(9Z-octadecenoyl)-2-hexadecanoyl-sn-glycerol + ATP = 1-(9Z)-octadecenoyl-2-hexadecanoyl-sn-glycero-3-phosphate + ADP + H(+) [RHEA:43420]
  1,2-ditetradecanoyl-sn-glycerol + ATP = 1,2-ditetradecanoyl-sn-glycero-3-phosphate + ADP + H(+) [RHEA:43444]
